Organism: Paraburkholderia panacisoli. Proteins placed by automatic annotation (unreviewed entries).

Member: apolipoprotein N-acyltransferase (EC 2.3.1.269). Genes: lnt (FVF58_22235, A0A5B0H1M2)
  N-terminal S-1,2-diacyl-sn-glyceryl-L-cysteinyl-[lipoprotein] + a glycerophospholipid = N-acyl-S-1,2-diacyl-sn-glyceryl-L-cysteinyl-[lipoprotein] + a 2-acyl-sn-glycero-3-phospholipid + H(+) [RHEA:48228]

Pathway: lipoprotein biosynthesis (N-acyl transfer) (protein modification) in Paraburkholderia panacisoli.
